# Carotenoid biosynthesis - Rhizobium gallicum bv. gallicum
KEGG pathway rga00906
Organism: Rhizobium gallicum bv. gallicum (Prokaryotes > Bacteria > Alphaproteobacteria > Rhizobium)
Genes are placed on KEGG's reference pathway by orthology. The organism may not use every step.
Class: Metabolism > Metabolism of terpenoids and polyketides

## Reactions
Geranylgeranyl diphosphate => Prephytoene diphosphate. 2 Geranylgeranyl diphosphate <=> Diphosphate + Prephytoene diphosphate (R02065, EC 2.5.1.32). Catalysed by 15-cis-phytoene synthase: RGR602_CH01706.
Prephytoene diphosphate => 15-cis-Phytoene. Prephytoene diphosphate <=> Diphosphate + 15-cis-Phytoene (R04218, EC 2.5.1.32). Catalysed by 15-cis-phytoene synthase: RGR602_CH01706.
Prephytoene diphosphate => 15-cis-Phytoene. Prephytoene diphosphate <=> all-trans-Phytoene + Diphosphate (R07270, EC 2.5.1.32). Catalysed by 15-cis-phytoene synthase: RGR602_CH01706.
